A KEGG organism pathway
Organism: Bombilactobacillus bombi (Prokaryotes > Bacteria > Bacilli > Bombilactobacillus)
Genes are placed on KEGG's reference pathway by orthology. The organism may not use every step.
Only part of this genome's gene assignments is listed here.

Reactions:
Nicotinate D-ribonucleotide <=> Deamino-NAD+. ATP + Nicotinate D-ribonucleotide <=> Diphosphate + Deamino-NAD+ (R03005, EC 2.7.7.18). Catalysed by nicotinate-nucleotide adenylyltransferase: DS830_01905.
Deamino-NAD+ => NAD+. ATP + Deamino-NAD+ + Ammonia <=> AMP + Diphosphate + NAD+ (R00189, EC 6.3.1.5). Catalysed by NAD+ synthase: DS830_05330.
Succinate semialdehyde => Succinate. Succinate semialdehyde + NAD+ + H2O <=> Succinate + NADH + H+ (R00713, EC 1.2.1.16). Catalysed by succinate-semialdehyde dehydrogenase / glutarate-semialdehyde dehydrogenase: DS830_05785.
Succinate semialdehyde => Succinate. Succinate semialdehyde + NADP+ + H2O <=> Succinate + NADPH + H+ (R00714, EC 1.2.1.16, 1.2.1.79). Catalysed by succinate-semialdehyde dehydrogenase / glutarate-semialdehyde dehydrogenase: DS830_05785.
Nicotinate D-ribonucleotide <=> Nicotinate. Nicotinate D-ribonucleotide + Diphosphate + ADP + Orthophosphate <=> Nicotinate + 5-Phospho-alpha-D-ribose 1-diphosphate + ATP + H2O + H+ (R01724, EC 6.3.4.21). Catalysed by nicotinate phosphoribosyltransferase: DS830_05335.
Nicotinate D-ribonucleoside <=> Nicotinate. Nicotinate D-ribonucleoside + Orthophosphate <=> Nicotinate + alpha-D-Ribose 1-phosphate + H+ (R02295, EC 2.4.2.1). Catalysed by purine-nucleoside phosphorylase: deoD (DS830_02750).
Nicotinamide D-ribonucleotide <=> NAD+. ATP + Nicotinamide D-ribonucleotide <=> Diphosphate + NAD+ (R00137, EC 2.7.7.18). Catalysed by nicotinate-nucleotide adenylyltransferase: DS830_01905.
NAD+ => NADP+. ATP + NAD+ <=> ADP + NADP+ (R00104, EC 2.7.1.23). Catalysed by NAD+ kinase: DS830_04930.
NAD+ => Nicotinamide. NAD+ + Histone N6-acetyl-L-lysine + H2O <=> Nicotinamide + Histone-L-lysine + O-Acetyl-ADP-ribose + H+ (R10633, EC 2.3.1.286). Catalysed by NAD-dependent protein deacetylase/lipoamidase: DS830_00245, DS830_02820.
NAD+ => Nicotinamide. NAD+ + Protein N6-acetyl-L-lysine + H2O <=> Nicotinamide + Protein lysine + O-Acetyl-ADP-ribose + H+ (R10634, EC 2.3.1.286). Catalysed by NAD-dependent protein deacetylase/lipoamidase: DS830_00245, DS830_02820.
Nicotinamide-beta-riboside <=> Nicotinamide. Nicotinamide-beta-riboside + Orthophosphate <=> Nicotinamide + alpha-D-Ribose 1-phosphate (R02294, EC 2.4.2.1). Catalysed by purine-nucleoside phosphorylase: deoD.

Name of this pathway: Nicotinate and nicotinamide metabolism - Bombilactobacillus bombi
KEGG pathway lbm00760
Class: Metabolism > Metabolism of cofactors and vitamins
